MapMan bin: External stimuli response > pathogen > effector-triggered immunity (ETI) network > EDS1-PAD4/SAG101 signalling heterodimers
Species: Triticum dicoccoides
Database: MapMan bin assignment (PLAZA 5.0)
Identifier: 26.9.2.4
Parent bin: External stimuli response > pathogen > effector-triggered immunity (ETI) network
Child terms with annotated genes: External stimuli response > pathogen > effector-triggered immunity (ETI) network > EDS1-PAD4/SAG101 signalling heterodimers > component EDS1 (3); External stimuli response > pathogen > effector-triggered immunity (ETI) network > EDS1-PAD4/SAG101 signalling heterodimers > component PAD4 (2)

External stimuli response > pathogen > effector-triggered immunity (ETI) network > EDS1-PAD4/SAG101 signalling heterodimers > component EDS1 (3):
- TRIDC4BG015550
- TRIDC5AG032580
- TRIDC5BG034420

External stimuli response > pathogen > effector-triggered immunity (ETI) network > EDS1-PAD4/SAG101 signalling heterodimers > component PAD4 (2):
TRIDC4AG034280, TRIDC4BG015550
